A KEGG organism pathway
Organism: Eleftheria terrae (Prokaryotes > Bacteria > Betaproteobacteria > Eleftheria)
The steps and any description are KEGG's general ones. This genome's genes are matched to them by orthology.

[Reaction sequence 1 (genes listed for only part of it)]
1) Triacylglycerol => 1,2-Diacyl-sn-glycerol. Triacylglycerol + H2O <=> 1,2-Diacyl-sn-glycerol + Fatty acid (R02250, EC 3.1.1.3). Catalysed by triacylglycerol lipase: N7L95_14975, N7L95_16025, N7L95_18095.
2) 1,2-Diacyl-sn-glycerol => 1-Acylglycerol. 1,2-Diacyl-sn-glycerol + H2O <=> 1-Acylglycerol + Fatty acid (R02687, EC 3.1.1.3). Catalysed by triacylglycerol lipase: N7L95_14975, N7L95_16025, N7L95_18095.
3) 1-Acylglycerol => Glycerol. Reaction R01351. No gene is listed for this step.

[Further reactions]
* 1-Acyl-sn-glycerol 3-phosphate => Phosphatidate. Phosphatidate + CoA <=> 1-Acyl-sn-glycerol 3-phosphate + Acyl-CoA (R02241, EC 2.3.1.51). Catalysed by 1-acyl-sn-glycerol-3-phosphate acyltransferase: N7L95_10890, N7L95_19975.
* Glycerol => sn-Glycerol 3-phosphate. ATP + Glycerol <=> ADP + sn-Glycerol 3-phosphate (R00847, EC 2.7.1.30). Catalysed by glycerol kinase: glpK (N7L95_16580).
* Acyl phosphate + sn-Glycerol 3-phosphate => 1-Acyl-sn-glycerol 3-phosphate. Acyl phosphate + sn-Glycerol 3-phosphate <=> 1-Acyl-sn-glycerol 3-phosphate + Orthophosphate (R12241, EC 2.3.1.275). Catalysed by acyl phosphate:glycerol-3-phosphate acyltransferase: plsY (N7L95_07590).
* 1,2-Diacyl-sn-glycerol => Phosphatidate. ATP + 1,2-Diacyl-sn-glycerol <=> ADP + Phosphatidate (R02240, EC 2.7.1.107). Catalysed by diacylglycerol kinase (ATP): N7L95_23620.
* 1,2-Diacyl-sn-glycerol => 3-D-Glucosyl-1,2-diacylglycerol. UDP-glucose + 1,2-Diacyl-sn-glycerol <=> UDP + 3-D-Glucosyl-1,2-diacylglycerol (R02689, EC 2.4.1.315). Catalysed by processive 1,2-diacylglycerol beta-glucosyltransferase: N7L95_15405.
* 3-D-Glucosyl-1,2-diacylglycerol => Diglucosyldiacylglycerol. 3-D-Glucosyl-1,2-diacylglycerol + UDP-glucose <=> Diglucosyldiacylglycerol + UDP (R04377, EC 2.4.1.315). Catalysed by processive 1,2-diacylglycerol beta-glucosyltransferase: N7L95_15405.
* D-Glycerate => 2-Phospho-D-glycerate. D-Glycerate + ATP <=> 2-Phospho-D-glycerate + ADP (R08572, EC 2.7.1.165). Catalysed by glycerate 2-kinase: N7L95_11915, N7L95_21070.
* Acyl-[acyl-carrier protein] => Acyl phosphate. Acyl-[acyl-carrier protein] + Orthophosphate <=> Acyl phosphate + Acyl-carrier protein (R12240, EC 2.3.1.274). Catalysed by phosphate acyltransferase: plsX (N7L95_09540).

Name of this pathway: Glycerolipid metabolism - Eleftheria terrae
KEGG pathway etb00561
Class: Metabolism > Lipid metabolism
